L-histidine biosynthesis in Moheibacter lacus

Class: Amino-acid biosynthesis. Proteins placed by automatic annotation (unreviewed entries).

Sub-pathway: L-histidine from 5-phospho-alpha-D-ribose 1-diphosphate
Step 2 of 9: phosphoribosyl-ATP diphosphatase (EC 3.6.1.31). Genes: hisE (HU137_12395, A0A838ZUD9)
  1-(5-phospho-beta-D-ribosyl)-ATP + H2O = 1-(5-phospho-beta-D-ribosyl)-5'-AMP + diphosphate + H(+) [RHEA:22828]
